One subsystem of KBase model GCF_000746585.1, a genome-scale metabolic model of Rickettsiales bacterium Ac37b: 10 reactions and 5 genes.
The model file names no subsystems; reactions are grouped by the subsystem or pathway that their identifiers have in BiGG, VMH, KEGG or MetaCyc, so a group may be only a fragment of its pathway.

1. ATP:L-aspartate 4-phosphotransferase, EC 2.7.2.4
   ATP + L-Aspartate <-> ADP + 4-Phospho-L-aspartate  (cytosol)
   Genes: NOVO_RS06315

2. L-Aspartate-4-semialdehyde:NADP+ oxidoreductase (phosphorylating), EC 1.2.1.11
   NADPH + H+ + 4-Phospho-L-aspartate -> NADP + Phosphate + L-Aspartate4-semialdehyde  (cytosol)
   Genes: NOVO_RS08205

3. L-Homoserine:NAD+ oxidoreductase, EC 1.1.1.3
   NADH + H+ + L-Aspartate4-semialdehyde -> NAD + L-Homoserine  (cytosol)

4. Glycine:ferricytochrome-c oxidoreductase (deaminating), EC 1.4.2.1
   NH3 + Glyoxalate + 2 H+ + 2 Cytochrome c2+ -> H2O + Glycine + 2 Cytochrome c3+  (cytosol)

5. 5,10-Methylenetetrahydrofolate:glycine hydroxymethyltransferase, EC 2.1.2.1
   H2O + Glycine + 5-10-Methylenetetrahydrofolate <-> L-Serine + Tetrahydrofolate  (cytosol)
   Genes: NOVO_RS01990

6. L-serine hydro-lyase [adding 1-C-(indol-3-yl)glycerol 3-phosphate; L-tryptophan and glyceraldehyde-3-phosphate-forming], EC 4.2.1.20
   L-Serine + Indoleglycerol phosphate -> H2O + L-Tryptophan + Glyceraldehyde3-phosphate  (cytosol)

7. Succinyl-CoA:glycine C-succinyl-transferase(decarboxylating), EC 2.3.1.37
   Glycine + H+ + Succinyl-CoA -> CoA + CO2 + 5-Aminolevulinate  (cytosol)
   Genes: NOVO_RS03060

8. L-threonine acetaldehyde-lyase (glycine-forming), EC 4.1.2.5
   Glycine + Acetaldehyde -> L-Threonine  (cytosol)

9. L-threonine ammonia-lyase (2-oxobutanoate-forming), EC 4.3.1.19
   L-Threonine -> NH3 + 2-Oxobutyrate  (cytosol)
   Genes: NOVO_RS03755

10. L-serine ammonia-lyase, EC 4.2.1.13, 4.3.1.17, 4.3.1.19
   NH3 + Pyruvate -> L-Serine  (cytosol)

Genes: NOVO_RS06315, NOVO_RS01990, NOVO_RS08205, NOVO_RS03755, NOVO_RS03060

Subsystem: Glycine, serine and threonine metabolism